MapMan bin: Cell cycle organisation > mitosis and meiosis > meiotic recombination > meiotic initiation
Species: Punica granatum
Database: MapMan bin assignment (PLAZA 5.0)
Identifier: 13.3.5.1
Parent bin: Cell cycle organisation > mitosis and meiosis > meiotic recombination
Child terms with annotated genes: Cell cycle organisation > mitosis and meiosis > meiotic recombination > meiotic initiation > regulatory protein (DYAD/SWI1) (2); Cell cycle organisation > mitosis and meiosis > meiotic recombination > meiotic initiation > transcription factor (MMD1/DUET) (1); Cell cycle organisation > mitosis and meiosis > meiotic recombination > meiotic initiation > homolog pairing factor (ASY1) (1); Cell cycle organisation > mitosis and meiosis > meiotic recombination > meiotic initiation > chromosome axis protein (ASY3) (1); Cell cycle organisation > mitosis and meiosis > meiotic recombination > meiotic initiation > chromosome axis protein (ASY4) (1)

Cell cycle organisation > mitosis and meiosis > meiotic recombination > meiotic initiation > regulatory protein (DYAD/SWI1) (2):
PGR042G3927 PGR119G2437

Cell cycle organisation > mitosis and meiosis > meiotic recombination > meiotic initiation > transcription factor (MMD1/DUET) (1):
PGR042G2215

Cell cycle organisation > mitosis and meiosis > meiotic recombination > meiotic initiation > homolog pairing factor (ASY1) (1):
PGR102G1478

Cell cycle organisation > mitosis and meiosis > meiotic recombination > meiotic initiation > chromosome axis protein (ASY3) (1):
PGR142G2929

Cell cycle organisation > mitosis and meiosis > meiotic recombination > meiotic initiation > chromosome axis protein (ASY4) (1):
PGR004G1018
